O-Antigen repeat unit biosynthesis - Pantoea phytobeneficialis
KEGG pathway ppho00542
Organism: Pantoea phytobeneficialis (Prokaryotes > Bacteria > Enterobacteria > Pantoea)
Genes are placed on KEGG's reference pathway by orthology. The organism may not use every step.
Class: Metabolism > Glycan biosynthesis and metabolism

O-antigen is a repetitive glycan polymer synthesized as the most variable part in the lipopolysaccharide (LPS) biosynthesis (map00541). Structural diversity of O-antigen repeat units results from genetic diversity as summarized here for completely sequenced Escherichia coli genomes, many of which are for pathogenic strains.

Genes:
- CTZ24_00765: undecaprenyl-phosphate alpha-N-acetylglucosaminyl 1-phosphate transferase [K02851; EC 2.7.8.33, 2.7.8.35]
